Pathway: Pentose phosphate pathway - Agrobacterium larrymoorei
KEGG pathway alf00030
Organism: Agrobacterium larrymoorei (Prokaryotes > Bacteria > Alphaproteobacteria > Agrobacterium)
Derived from the reference map by orthology, which does not show that the pathway is active here.
Class: Metabolism > Carbohydrate metabolism

Pentose phosphate pathway (Pentose phosphate cycle) (module M00004, complete in this genome)
(1) beta-D-Glucose 6-phosphate => D-Glucono-1,5-lactone 6-phosphate. beta-D-Glucose 6-phosphate + NADP+ <=> D-Glucono-1,5-lactone 6-phosphate + NADPH + H+ (R02736, EC 1.1.1.363, 1.1.1.49). Catalysed by glucose-6-phosphate 1-dehydrogenase: CFBP5473_20415, zwf (CFBP5473_12655). Alternatively: beta-D-Glucose 6-phosphate + NAD+ <=> D-Glucono-1,5-lactone 6-phosphate + NADH + H+ (R10907, EC 1.1.1.363). Catalysed by glucose-6-phosphate 1-dehydrogenase: CFBP5473_20415, zwf.
(2) D-Glucono-1,5-lactone 6-phosphate => 6-Phospho-D-gluconate. D-Glucono-1,5-lactone 6-phosphate + H2O <=> 6-Phospho-D-gluconate (R02035, EC 3.1.1.31). Catalysed by 6-phosphogluconolactonase: pgl (CFBP5473_12660).
(3) 6-Phospho-D-gluconate => D-Ribulose 5-phosphate. 6-Phospho-D-gluconate + NADP+ <=> D-Ribulose 5-phosphate + CO2 + NADPH + H+ (R01528, EC 1.1.1.44). Catalysed by 6-phosphogluconate dehydrogenase: gnd (CFBP5473_22450), gndA (CFBP5473_08315). Alternatively: 6-Phospho-D-gluconate + NAD+ <=> D-Ribulose 5-phosphate + CO2 + NADH + H+ (R10221, EC 1.1.1.343). Catalysed by 6-phosphogluconate dehydrogenase: gnd, gndA.
(4) D-Ribulose 5-phosphate <=> D-Xylulose 5-phosphate (R01529, EC 5.1.3.1). Catalysed by ribulose-phosphate 3-epimerase: CFBP5473_06815.
(5) From the product of step 3: D-Ribulose 5-phosphate <=> D-Ribose 5-phosphate. D-Ribose 5-phosphate <=> D-Ribulose 5-phosphate (R01056, EC 5.3.1.6). Catalysed by ribose 5-phosphate isomerase A: rpiA (CFBP5473_06720).
(6) D-Ribose 5-phosphate + D-Xylulose 5-phosphate <=> Sedoheptulose 7-phosphate + D-Glyceraldehyde 3-phosphate. Sedoheptulose 7-phosphate + D-Glyceraldehyde 3-phosphate <=> D-Ribose 5-phosphate + D-Xylulose 5-phosphate (R01641, EC 2.2.1.1). Catalysed by transketolase: CFBP5473_21745, CFBP5473_21750, tkt (CFBP5473_03420), CFBP5473_20085, CFBP5473_20090.
(7) Sedoheptulose 7-phosphate + D-Glyceraldehyde 3-phosphate <=> D-Erythrose 4-phosphate + D-Fructose 6-phosphate (R08575, EC 2.2.1.2). Catalysed by transaldolase: tal (CFBP5473_02670).
(8) D-Erythrose 4-phosphate + D-Xylulose 5-phosphate <=> D-Fructose 6-phosphate + D-Glyceraldehyde 3-phosphate. D-Fructose 6-phosphate + D-Glyceraldehyde 3-phosphate <=> D-Erythrose 4-phosphate + D-Xylulose 5-phosphate (R01067, EC 2.2.1.1). Catalysed by transketolase: CFBP5473_21745, CFBP5473_21750, tkt, CFBP5473_20085, CFBP5473_20090.
(9) D-Fructose 6-phosphate <=> alpha-D-Glucose 6-phosphate. alpha-D-Glucose 6-phosphate <=> D-Fructose 6-phosphate (R13199, EC 5.3.1.9). Catalysed by glucose-6-phosphate isomerase: CFBP5473_13900.
(10) alpha-D-Glucose 6-phosphate <=> beta-D-Glucose 6-phosphate (R02739, EC 5.3.1.9). Catalysed by glucose-6-phosphate isomerase: CFBP5473_13900.

Entner-Doudoroff pathway, glucose-6P => glyceraldehyde-3P + pyruvate (module M00008, complete in this genome)
(1) beta-D-Glucose 6-phosphate => D-Glucono-1,5-lactone 6-phosphate. Reaction R02736 (CFBP5473_20415, zwf), as in step 1 of module M00004.
(2) D-Glucono-1,5-lactone 6-phosphate => 6-Phospho-D-gluconate. Reaction R02035 (pgl), as in step 2 of module M00004.
(3) 6-Phospho-D-gluconate => 2-Dehydro-3-deoxy-6-phospho-D-gluconate. 6-Phospho-D-gluconate <=> 2-Dehydro-3-deoxy-6-phospho-D-gluconate + H2O (R02036, EC 4.2.1.12). Catalysed by phosphogluconate dehydratase: edd (CFBP5473_12665).
(4) 2-Dehydro-3-deoxy-6-phospho-D-gluconate <=> D-Glyceraldehyde 3-phosphate + Pyruvate (R05605, EC 4.1.2.14). Catalysed by 2-dehydro-3-deoxyphosphogluconate aldolase / (4S)-4-hydroxy-2-oxoglutarate aldolase: CFBP5473_02815.

Further reactions
* D-Fructose 1,6-bisphosphate <=> D-Glyceraldehyde 3-phosphate. D-Fructose 1,6-bisphosphate <=> Glycerone phosphate + D-Glyceraldehyde 3-phosphate (R01068, EC 4.1.2.13). Catalysed by fructose-bisphosphate aldolase, class I: CFBP5473_03385; fructose-bisphosphate aldolase, class II: CFBP5473_15605.
* D-Ribose 5-phosphate <=> 5-Phospho-alpha-D-ribose 1-diphosphate. ATP + D-Ribose 5-phosphate <=> AMP + 5-Phospho-alpha-D-ribose 1-diphosphate (R01049, EC 2.7.6.1). Catalysed by ribose-phosphate pyrophosphokinase: CFBP5473_04855.
* 2-Dehydro-3-deoxy-D-gluconate => 2-Dehydro-3-deoxy-6-phospho-D-gluconate. ATP + 2-Dehydro-3-deoxy-D-gluconate <=> ADP + 2-Dehydro-3-deoxy-6-phospho-D-gluconate (R01541, EC 2.7.1.45). Catalysed by 2-dehydro-3-deoxygluconokinase: CFBP5473_03970.
* D-Fructose 6-phosphate <=> D-Fructose 1,6-bisphosphate. Diphosphate + D-Fructose 6-phosphate <=> Orthophosphate + D-Fructose 1,6-bisphosphate (R00764, EC 2.7.1.90). Catalysed by diphosphate-dependent phosphofructokinase: CFBP5473_05430.
* alpha-D-Glucose 6-phosphate <=> beta-D-Fructose 6-phosphate (R02740, EC 5.3.1.9). Catalysed by glucose-6-phosphate isomerase: CFBP5473_13900.
* D-Gluconic acid => 6-Phospho-D-gluconate. ATP + D-Gluconic acid <=> ADP + 6-Phospho-D-gluconate (R01737, EC 2.7.1.12). Catalysed by gluconokinase: CFBP5473_24675, CFBP5473_21720, CFBP5473_00125.
* D-Glycerate => 2-Phospho-D-glycerate. D-Glycerate + ATP <=> 2-Phospho-D-glycerate + ADP (R08572, EC 2.7.1.165). Catalysed by glycerate 2-kinase: CFBP5473_24320, CFBP5473_08855, CFBP5473_24520.
* D-Ribose <=> D-Ribose 5-phosphate. ATP + D-Ribose <=> ADP + D-Ribose 5-phosphate (R01051, EC 2.7.1.15). Catalysed by ribokinase: CFBP5473_16350, rbsK (CFBP5473_16380), CFBP5473_14120.
* alpha-D-Ribose 1-phosphate <=> D-Ribose 5-phosphate (R01057, EC 5.4.2.2, 5.4.2.7). Catalysed by phosphoglucomutase: CFBP5473_03015; phosphopentomutase: CFBP5473_00035.
* 2-Deoxy-D-ribose 1-phosphate <=> 2-Deoxy-D-ribose 5-phosphate (R02749, EC 5.4.2.7). Catalysed by phosphopentomutase: CFBP5473_00035.
* 2-Deoxy-D-ribose 5-phosphate <=> D-Glyceraldehyde 3-phosphate. 2-Deoxy-D-ribose 5-phosphate <=> D-Glyceraldehyde 3-phosphate + Acetaldehyde (R01066, EC 4.1.2.4). Catalysed by deoxyribose-phosphate aldolase: deoC (CFBP5473_00405).
* Deoxyribose <=> 2-Deoxy-D-ribose 5-phosphate. 2-Deoxy-D-ribose 5-phosphate + ADP <=> Deoxyribose + ATP (R02750, EC 2.7.1.15). Catalysed by ribokinase: CFBP5473_16350, rbsK, CFBP5473_14120.
* D-Glucose => D-Glucono-1,5-lactone. D-Glucose + Ubiquinone <=> D-Glucono-1,5-lactone + Ubiquinol (R06620, EC 1.1.5.2). Catalysed by quinoprotein glucose dehydrogenase: CFBP5473_18870.
* D-Ribose 1,5-bisphosphate => 5-Phospho-alpha-D-ribose 1-diphosphate. D-Ribose 1,5-bisphosphate + ATP <=> 5-Phospho-alpha-D-ribose 1-diphosphate + ADP (R06836, EC 2.7.4.23). Catalysed by ribose 1,5-bisphosphokinase: phnN (CFBP5473_00930), phnN (CFBP5473_18650), CFBP5473_02625.
* D-Glucosaminate-6-phosphate => 2-Dehydro-3-deoxy-6-phospho-D-gluconate. D-Glucosaminate-6-phosphate <=> 2-Dehydro-3-deoxy-6-phospho-D-gluconate + Ammonia (R10408, EC 4.3.1.29). Catalysed by D-glucosaminate-6-phosphate ammonia-lyase: CFBP5473_14950.

Modules complete in this genome
* Pentose phosphate pathway (Pentose phosphate cycle) (M00004)
* PRPP biosynthesis, ribose-5P => PRPP (M00005)
* Pentose phosphate pathway, oxidative phase, glucose-6P => ribulose-5P (M00006)
* Pentose phosphate pathway, non-oxidative phase, fructose-6P => ribose-5P (M00007)
* Entner-Doudoroff pathway, glucose-6P => glyceraldehyde-3P + pyruvate (M00008)
